Organism: Lolium perenne
Source: MapMan bin assignment (PLAZA 5.0)

Monolignol biosynthesis (47):
V3.Lp_chr4_0G23176 V3.Lp_chr6_0G6656 V3.Lp_chr5_0G278 V3.Lp_chr6_0G19736 V3.Lp_chr6_0G19750 V3.Lp_chr7_0.1G6750 V3.Lp_chr7_0.1G1556 V3.Lp_chr6_0G19704 V3.Lp_chr5_0G18478 V3.Lp_chr4_0G21570 V3.Lp_scaffold_2715G4 V3.Lp_chr6_0G6672 V3.Lp_chr7_0.1G3522 V3.Lp_chr6_0G19718 V3.Lp_chr1_0G9720 V3.Lp_chr5_0G13010 V3.Lp_chr6_0G5746 V3.Lp_chr5_0G990 V3.Lp_chr2_0G2268 V3.Lp_chr4_0G4748 V3.Lp_chr1_0G16528 V3.Lp_chr5_0G1020 V3.Lp_chr7_0.1G8882 V3.Lp_chr3_0G18740 V3.Lp_chr4_0G2250
V3.Lp_chr2_0G17606 V3.Lp_chr6_0G11738 V3.Lp_chr5_0G15210 V3.Lp_chr6_0G6670 V3.Lp_chr6_0G18318 V3.Lp_chr2_0G22956 V3.Lp_chr5_0G1118 V3.Lp_chr1_0G9448 V3.Lp_chr6_0G19716 V3.Lp_chr7_0.1G3460 V3.Lp_chr5_0G10000 V3.Lp_chr6_0G5396 V3.Lp_chr4_0G24278 V3.Lp_chr7_0.1G3518 V3.Lp_chr6_0G19756 V3.Lp_chr7_0.1G5370 V3.Lp_chr7_0.1G1302 V3.Lp_chr5_0G982 V3.Lp_chr7_0.1G6470 V3.Lp_chr6_0G5468 V3.Lp_chr5_0G1016 V3.Lp_chr4_0G20534

Monolignol conjugation and polymerization (17):
V3.Lp_chr1_0G15056, V3.Lp_chr1_0G6512, V3.Lp_chr2_0G16764, V3.Lp_chr2_0G6930, V3.Lp_chr2_0G6964, V3.Lp_chr3_0G10148, V3.Lp_chr3_0G10150, V3.Lp_chr3_0G10162, V3.Lp_chr3_0G10186, V3.Lp_chr3_0G11958, V3.Lp_chr3_0G11960, V3.Lp_chr3_0G19974, V3.Lp_chr3_0G19980, V3.Lp_chr3_0G19992, V3.Lp_chr4_0G13388, V3.Lp_chr6_0G19196, V3.Lp_scaffold_1337G2

Monolignol glycosylation and deglycosylation (6):
V3.Lp_chr2_0G17844, V3.Lp_chr2_0G17846, V3.Lp_chr2_0G17848, V3.Lp_chr2_0G17852, V3.Lp_chr4_0G3734, V3.Lp_chr4_0G3736

MapMan bin: Cell wall organisation > lignin
Identifier: 21.6
Parent bin: Cell wall organisation
Child terms with annotated genes: Cell wall organisation > lignin > monolignol biosynthesis (47); Cell wall organisation > lignin > monolignol conjugation and polymerization (17); Cell wall organisation > lignin > monolignol glycosylation and deglycosylation (6)
